GMP biosynthesis via salvage pathway in Bombilactobacillus bombi

Class: Purine metabolism. Proteins placed by automatic annotation (unreviewed entries).

Sub-pathway: GMP from guanine
Step 1 of 1: hypoxanthine phosphoribosyltransferase (EC 2.4.2.8). Genes: hpt (DS831_00950, A0A347SU84)
  IMP + diphosphate = hypoxanthine + 5-phospho-alpha-D-ribose 1-diphosphate [RHEA:17973]
  GMP + diphosphate = guanine + 5-phospho-alpha-D-ribose 1-diphosphate [RHEA:25424]
